Organism: Paracoccus halophilus. Proteins placed by automatic annotation (unreviewed entries).

Sub-pathway: 3,4-dihydroxybenzoate from 3-dehydroquinate
Step 2 of 2: 3-dehydroshikimate dehydratase (EC 4.2.1.118). Genes: IT41_16290 (A0A099EY47)
  3-dehydroshikimate = 3,4-dihydroxybenzoate + H2O [RHEA:24848]

Pathway: 3,4-dihydroxybenzoate biosynthesis (aromatic compound metabolism) in Paracoccus halophilus.
